# Photosynthesis > photophosphorylation > ATP synthase complex > membrane CF0 subcomplex > subunit b_

Organism: Carica papaya
Source: MapMan bin assignment (PLAZA 5.0)

Genes assigned to this bin (1):
- Cpa.g.sc217.8

Identifier: 1.1.9.1.3
Parent bin: Photosynthesis > photophosphorylation > ATP synthase complex > membrane CF0 subcomplex
